Pathway: Virion - Flavivirus and Alphavirus - Aquarana catesbeiana (American bullfrog)
KEGG pathway acat03264
Organism: Aquarana catesbeiana (American bullfrog) (Eukaryotes > Animals > Amphibians > Anura)
Projected from a reference pathway through KEGG orthologs, so not all of it need apply to this organism.
Class: Genetic Information Processing > Information processing in viruses

## Genes
- TYRO3 (141116393): TYRO3 protein tyrosine kinase 3 [K05116; EC 2.7.10.1]
- 141105226: killer cell lectin-like receptor subfamily B member 1B allele B [K06563]
- 141133200: hepatic lectin-like isoform X1 [K06563]
- 141133201: hepatic lectin-like isoform X1 [K06563]
- 141133202: CD209 antigen-like protein C isoform X1 [K06563]
- 141133251: hepatic lectin-like [K06563]
- 141133256: hepatic lectin-like [K06563]
- 141132641: uncharacterized protein isoform X1 [K20413]
- 141132642: uncharacterized protein isoform X1 [K20413]
- 141132644: hepatitis A virus cellular receptor 1 homolog isoform X1 [K20413]
- 141134652: T-cell immunoglobulin and mucin domain-containing protein 4-like isoform X1 [K20413]
